Multi-process regulation > UPR (Unfolded Protein Response) signalling > IRE1-bZIP60 pathway
Aegilops tauschii, MapMan bin assignment (PLAZA 5.0)

Identifier: 27.11.1
Parent bin: Multi-process regulation > UPR (Unfolded Protein Response) signalling
Child terms with annotated genes: Multi-process regulation > UPR (Unfolded Protein Response) signalling > IRE1-bZIP60 pathway > bifunctional protein kinase and ribonuclease (IRE1) (1); Multi-process regulation > UPR (Unfolded Protein Response) signalling > IRE1-bZIP60 pathway > regulatory mediator (SVB) (11)

Multi-process regulation > UPR (Unfolded Protein Response) signalling > IRE1-bZIP60 pathway > bifunctional protein kinase and ribonuclease (IRE1) (1):
- AET6Gv20921300

Multi-process regulation > UPR (Unfolded Protein Response) signalling > IRE1-bZIP60 pathway > regulatory mediator (SVB) (11):
- AET7Gv20832500
- AET5Gv20627700
- AET3Gv20319400
- AET4Gv20812500
- AET5Gv20627600
- AET5Gv20239900
- AET1Gv20472600
- AET3Gv20577100
- AET5Gv20627200
- AET5Gv20627400
- AET5Gv20627300
